Organism: Arabidopsis thaliana
Source: MapMan bin assignment (Mercator4 X4, Ensembl Plants 39)

Outer membrane TOM system (12):
- AT1G50400 (Eukaryotic porin family protein)
- AT5G41685 (Mitochondrial outer membrane translocase complex, subunit Tom7)
- TOC64-V (translocon at the outer membrane of chloroplasts 64-V)
- TOM20-1 (translocase outer membrane 20-1)
- TOM20-2 (translocase outer membrane 20-2)
- TOM20-3 (translocase of outer membrane 20 kDa subunit 3)
- TOM20-4 (translocase of outer membrane 20-4)
- TOM22-I (translocase of outer membrane 22-I)
- TOM40 (translocase of the outer mitochondrial membrane 40)
- TOM5 (mitochondrial import receptor subunit TOM5-like protein)
- TOM6 (translocase of the outer mitochondrial membrane 6)
- TOM7-2 (translocase of outer membrane 7 kDa subunit 2)

Outer membrane SAM insertion system (3):
AT5G05520 AT2G19080 AT3G11070

Inner membrane TIM system (15):
TIM23-3 TIM50 SD3 TIM44-1 TXR1 OEP16-3 TIM17-1 AT5G61880 TIM17-3 AT3G09700 TIM17-2 TIM23-1 TIM23-2 AT5G03030 TIM44-2

Inner membrane TIM22 insertion system (3):
TIM13 MEE67 TIM10

Inner membrane presequence-dependent insertion system (2):
OXA1 OXA1L

MapMan bin: Protein translocation > mitochondrion
Identifier: 23.2
Parent bin: Protein translocation
Child terms with annotated genes: Protein translocation > mitochondrion > outer mitochondrion membrane TOM translocation system (12); Protein translocation > mitochondrion > outer mitochondrion membrane SAM insertion system (3); Protein translocation > mitochondrion > inner mitochondrion membrane TIM translocation system (15); Protein translocation > mitochondrion > inner mitochondrion membrane TIM22 insertion system (3); Protein translocation > mitochondrion > inner mitochondrion membrane presequence-dependent insertion system (2)
